# Efferocytosis - Paracoccus aestuarii
KEGG pathway paex04148
Organism: Paracoccus aestuarii (Prokaryotes > Bacteria > Alphaproteobacteria > Paracoccus)
Derived from the reference map by orthology, which does not show that the pathway is active here.
Class: Cellular Processes > Transport and catabolism

## Genes
  rocF (JHW48_14010): arginase [K01476; EC 3.5.3.1]
  JHW48_02195: type III PLP-dependent enzyme [K01581; EC 4.1.1.17]
  petA (JHW48_01255): ubiquinol-cytochrome c reductase iron-sulfur subunit [K00411; EC 7.1.1.8]
